A KEGG organism pathway
Organism: Plasmodium cynomolgi (Eukaryotes > Protists > Alveolates > Apicomplexans)
Derived from the reference map by orthology, which does not show that the pathway is active here.

## Reactions
Hydrogen selenide => Selenophosphoric acid. ATP + Hydrogen selenide + H2O <=> AMP + Selenophosphoric acid + Orthophosphate (R03595, EC 2.7.9.3). Catalysed by selenide, water dikinase: PCYB_071820.
O-Phosphoseryl-tRNA(Sec) + Selenophosphoric acid => L-Selenocysteinyl-tRNA(Sec). O-Phosphoseryl-tRNA(Sec) + Selenophosphoric acid + H2O <=> L-Selenocysteinyl-tRNA(Sec) + 2 Orthophosphate (R08224, EC 2.9.1.2). Catalysed by O-phospho-L-seryl-tRNASec:L-selenocysteinyl-tRNA synthase: PCYB_131360.
L-Selenomethionine => Selenomethionyl-tRNA(Met). ATP + L-Selenomethionine + tRNA(Met) <=> AMP + Diphosphate + Selenomethionyl-tRNA(Met) (R04773, EC 6.1.1.10). Catalysed by methionyl-tRNA synthetase: PCYB_062920, PCYB_081430.
Selenite => Hydrogen selenide. Hydrogen selenide + 3 NADP+ + 3 H2O <=> Selenite + 3 NADPH + 5 H+ (R03596, EC 1.8.1.9). Catalysed by thioredoxin reductase (NADPH): PCYB_073140.
Methylselenic acid => Methaneselenol. 2 NADPH + 2 H+ + Methylselenic acid <=> 2 NADP+ + 2 H2O + Methaneselenol (R09372, EC 1.8.1.9). Catalysed by thioredoxin reductase (NADPH): PCYB_073140.

Name of this pathway: Selenocompound metabolism - Plasmodium cynomolgi
KEGG pathway pcy00450
Class: Metabolism > Metabolism of other amino acids
